long-chain fatty acid activation

Organism: Corchorus capsularis
Source: CcapsularisCyc enzyme list, placed on PMN pathways by enzyme name (computationally predicted pathway/genome database)

Reaction steps:
1. a long-chain fatty acid + coenzyme A + ATP => a long-chain fatty acyl-CoA + diphosphate + AMP (EC 6.2.1.3; RXN-7904)
   enzyme: Very long-chain acyl-CoA synthetase, encoded by CCACVL1_24782, CCACVL1_11315, CCACVL1_16252, CCACVL1_28094, CCACVL1_24095, CCACVL1_13454, CCACVL1_22092, CCACVL1_01673, CCACVL1_20719, CCACVL1_23668, CCACVL1_22764

Genes (11): CCACVL1_24782, CCACVL1_11315, CCACVL1_16252, CCACVL1_28094, CCACVL1_24095, CCACVL1_13454, CCACVL1_22092, CCACVL1_01673, CCACVL1_20719, CCACVL1_23668, CCACVL1_22764

Identifier: PWY-5143
Synonyms: long-chain acyl-CoA synthetase pathway
Pathway class: Metabolite Activation; Fatty Acid and Lipid Biosynthesis
Evidence in the reference record: experimental

Summary (from the reference record of this pathway):
Acyl-CoA synthetases (ACS) are important in intracellular movements of fatty acids. Intracellular membranes are generally barriers of acyl-CoAs, thus fatty acid transport involves the generation of free fatty acids and subsequent activation to acyl-CoAs after crossing the membrane. Acyl-CoAs are substrates for the biosynthesis of seed storage lipids, membrane lipids, wax, cutin and suberin. In plant cells, ACS activity has been detected in plastids, oil bodies, peroxisomes, mitochondria, and the ER. The Arabidopsis genome has nine functional genes encoding acyl-CoA synthetase[PMID 12177484]. Genetic and biochemical evidence have sorted physiological roles for some of them. The plastidial LACS9 contributes to the activation of de novo synthesized fatty acids during their exporting from the chloroplast[PMID 12177483]. LACS6 and LACS7 are peroxisome-localized and are involved in fatty acids beta-oxidation (fatty acid β-oxidation II (peroxisome)) in the peroxisome[PMID 12366803]. LACS2 is required for cutin biosynthesis (cutin biosynthesis). LACS2 was shown to activate the cutin monomer 16-hydroxypalmitate[PMID 14973169]. The resulted 16-hydroxypalmitoyl-CoA is a substrate for the second hydroxylation to yield another cutin monomer 10,16-dihydroxypalmitate.
